Trehalose biosynthesis in Novosphingobium sediminicola

Class: Glycan biosynthesis. Proteins placed by automatic annotation (unreviewed entries).

Member: trehalose-phosphatase (EC 3.1.3.12). Genes: GGR38_003632 (A0A7W6G7U1)
  alpha,alpha-trehalose 6-phosphate + H2O = alpha,alpha-trehalose + phosphate [RHEA:23420]
